# Protein biosynthesis > aminoacyl-tRNA synthetase activities > proline-tRNA ligase

Organism: Sorghum bicolor
Source: MapMan bin assignment (PLAZA 5.0)

Genes assigned to this bin (3):
- LOC8064145 (proline--tRNA ligase, cytoplasmic)
- LOC8060550 (proline--tRNA ligase, cytoplasmic)
- LOC8081162 (proline--tRNA ligase, chloroplastic/mitochondrial)

Identifier: 17.2.17
Parent bin: Protein biosynthesis > aminoacyl-tRNA synthetase activities
